Lipoprotein biosynthesis (N-acyl transfer) in Acinetobacter pittii PHEA-2

Class: Protein modification. Proteins placed by automatic annotation (unreviewed entries).

Member: apolipoprotein N-acyltransferase (EC 2.3.1.269). Genes: lnt (BDGL_003283, F0KLF2)
  N-terminal S-1,2-diacyl-sn-glyceryl-L-cysteinyl-[lipoprotein] + a glycerophospholipid = N-acyl-S-1,2-diacyl-sn-glyceryl-L-cysteinyl-[lipoprotein] + a 2-acyl-sn-glycero-3-phospholipid + H(+) [RHEA:48228]
